Siroheme biosynthesis in Halobacillus aidingensis

Class: Porphyrin-containing compound metabolism. Proteins placed by automatic annotation (unreviewed entries).

Sub-pathway: sirohydrochlorin from precorrin-2
Step 1 of 1: precorrin-2 dehydrogenase (EC 1.3.1.76). Genes: SAMN05421677_12842 (A0A1H0UUG7)
  precorrin-2 + NAD(+) = sirohydrochlorin + NADH + 2 H(+) [RHEA:15613]
